A KEGG organism pathway
Organism: Lingula anatina (Eukaryotes > Animals > other Protostomes > Brachiopoda)
The steps and any description are KEGG's general ones. This genome's genes are matched to them by orthology.

[Reactions]
  1-Methylxanthine => 1-Methyluric acid. 1-Methylxanthine + H2O + Oxygen <=> 1-Methyluric acid + Hydrogen peroxide (R07942, EC 1.17.3.2). Catalysed by xanthine dehydrogenase/oxidase: LOC106150636 (106150636), 106154083, LOC106154084 (106154084), 106155380, LOC106156363 (106156363), 106164024, LOC106165802 (106165802), LOC106168247 (106168247), LOC106168374 (106168374), 106168375, LOC106171242 (106171242), LOC106176707 (106176707), 112042293.
  1,3,7-Trimethyluric acid => 3,6,8-Trimethylallantoin. 1,3,7-Trimethyluric acid + Oxygen + 2 H2O <=> 3,6,8-Trimethylallantoin + CO2 + Hydrogen peroxide (R07981, EC 1.7.3.3). Catalysed by urate oxidase: 106154707, 106179546.
  1,7-Dimethylxanthine => 1,7-Dimethyluric acid. 1,7-Dimethylxanthine + Oxygen + H2O <=> 1,7-Dimethyluric acid + Hydrogen peroxide (R07977, EC 1.17.3.2). Catalysed by xanthine dehydrogenase/oxidase: LOC106150636, 106154083, LOC106154084, 106155380, LOC106156363, 106164024, LOC106165802, LOC106168247, LOC106168374, 106168375, LOC106171242, LOC106176707, 112042293.
  Theobromine => 3,7-Dimethyluric acid. Theobromine + H2O + Oxygen <=> 3,7-Dimethyluric acid + Hydrogen peroxide (R07978, EC 1.17.3.2). Catalysed by xanthine dehydrogenase/oxidase: LOC106150636, 106154083, LOC106154084, 106155380, LOC106156363, 106164024, LOC106165802, LOC106168247, LOC106168374, 106168375, LOC106171242, LOC106176707, 112042293.
  7-Methylxanthine => 7-Methyluric acid. 7-Methylxanthine + Oxygen + H2O <=> 7-Methyluric acid + Hydrogen peroxide (R07979, EC 1.17.3.2). Catalysed by xanthine dehydrogenase/oxidase: LOC106150636, 106154083, LOC106154084, 106155380, LOC106156363, 106164024, LOC106165802, LOC106168247, LOC106168374, 106168375, LOC106171242, LOC106176707, 112042293.

This pathway is Caffeine metabolism - Lingula anatina.
KEGG pathway lak00232
Class: Metabolism > Biosynthesis of other secondary metabolites
